Isopentenyl diphosphate biosynthesis via DXP pathway in Bifidobacterium tsurumiense

Class: Isoprenoid biosynthesis. Proteins placed by automatic annotation (unreviewed entries).

Sub-pathway: isopentenyl diphosphate from 1-deoxy-D-xylulose 5-phosphate
Step 1 of 6: 1-deoxy-D-xylulose-5-phosphate reductoisomerase (EC 1.1.1.267). Genes: dxr (BITS_0389, A0A087EJX4)
  2-C-methyl-D-erythritol 4-phosphate + NADP(+) = 1-deoxy-D-xylulose 5-phosphate + NADPH + H(+) [RHEA:13717]
Step 2 of 6: 2-C-methyl-D-erythritol 4-phosphate cytidylyltransferase (EC 2.7.7.60). Genes: ispD (BITS_0126, A0A087ECF5)
  2-C-methyl-D-erythritol 4-phosphate + CTP + H(+) = 4-CDP-2-C-methyl-D-erythritol + diphosphate [RHEA:13429]
Step 3 of 6: 4-(cytidine 5'-diphospho)-2-C-methyl-D-erythritol kinase (EC 2.7.1.148). Genes: ispE (BITS_1817, A0A087ED72)
  4-CDP-2-C-methyl-D-erythritol + ATP = 4-CDP-2-C-methyl-D-erythritol 2-phosphate + ADP + H(+) [RHEA:18437]
Step 4 of 6: 2-C-methyl-D-erythritol 2,4-cyclodiphosphate synthase (EC 4.6.1.12). Genes: ispF (BITS_1172, A0A087EFE1)
  4-CDP-2-C-methyl-D-erythritol 2-phosphate = 2-C-methyl-D-erythritol 2,4-cyclic diphosphate + CMP [RHEA:23864]
Step 5 of 6: (E)-4-hydroxy-3-methylbut-2-enyl-diphosphate synthase (flavodoxin) (EC 1.17.7.3). Genes: ispG (BITS_0388, A0A087EJX3)
  (2E)-4-hydroxy-3-methylbut-2-enyl diphosphate + oxidized [flavodoxin] + H2O + 2 H(+) = 2-C-methyl-D-erythritol 2,4-cyclic diphosphate + reduced [flavodoxin] [RHEA:43604]
